UDP-alpha-D-glucuronate biosynthesis in Chionoecetes opilio

Class: Nucleotide-sugar biosynthesis. Proteins placed by automatic annotation (unreviewed entries).

Sub-pathway: UDP-alpha-D-glucuronate from UDP-alpha-D-glucose
Step 1 of 1: UDP-glucose 6-dehydrogenase (EC 1.1.1.22). Genes: sgl (GWK47_021407, A0A8J4XP66)
  UDP-alpha-D-glucose + 2 NAD(+) + H2O = UDP-alpha-D-glucuronate + 2 NADH + 3 H(+) [RHEA:23596]
